Organism: Crocosphaera subtropica ATCC 51142. Proteins placed by automatic annotation (unreviewed entries).

Member: ribonucleoside-diphosphate reductase (EC 1.17.4.1). Genes: nrdA (cce_1354, B1WWI0), nrdB1 (cce_1640, B1WY03), nrdB2 (cce_4877, B1X263)
  a 2'-deoxyribonucleoside 5'-diphosphate + [thioredoxin]-disulfide + H2O = a ribonucleoside 5'-diphosphate + [thioredoxin]-dithiol [RHEA:23252]

Pathway: DNA replication (genetic information processing) in Crocosphaera subtropica ATCC 51142.
